Organism: Cytobacillus oceanisediminis. Proteins placed by automatic annotation (unreviewed entries).

Member: glucosamine-1-phosphate N-acetyltransferase (EC 2.3.1.157); UDP-N-acetylglucosamine diphosphorylase (EC 2.7.7.23). Genes: glmU (IQ19_05043, A0A562J7M8)
  alpha-D-glucosamine 1-phosphate + acetyl-CoA = N-acetyl-alpha-D-glucosamine 1-phosphate + CoA + H(+) [RHEA:13725]
  N-acetyl-alpha-D-glucosamine 1-phosphate + UTP + H(+) = UDP-N-acetyl-alpha-D-glucosamine + diphosphate [RHEA:13509]

Pathway: LPS lipid A biosynthesis (bacterial outer membrane biogenesis) in Cytobacillus oceanisediminis.
